# Naphthalene degradation - Thermodesulfobacterium commune
KEGG pathway tcm00626
Organism: Thermodesulfobacterium commune (Prokaryotes > Bacteria > Thermodesulfobacteriota > Thermodesulfobacterium)
Genes are placed on KEGG's reference pathway by orthology. The organism may not use every step.
Class: Metabolism > Xenobiotics biodegradation and metabolism

## Reactions
- 1-Hydroxymethylnaphthalene => 1-Naphthaldehyde. 1-Hydroxymethylnaphthalene + NAD+ <=> 1-Naphthaldehyde + NADH + H+ (R06917, EC 1.1.1.1). Catalysed by alcohol dehydrogenase, propanol-preferring: HL41_09075.
- (2-Naphthyl)methanol => 2-Naphthaldehyde. (2-Naphthyl)methanol + NAD+ <=> 2-Naphthaldehyde + NADH + H+ (R06927, EC 1.1.1.1). Catalysed by alcohol dehydrogenase, propanol-preferring: HL41_09075.
